L-serine biosynthesis in Spartinivicinus marinus

Class: Amino-acid biosynthesis. Proteins placed by automatic annotation (unreviewed entries).

Sub-pathway: L-serine from 3-phospho-D-glycerate
Step 1 of 3: phosphoglycerate dehydrogenase (EC 1.1.1.95); 2-oxoglutarate reductase (EC 1.1.1.399). Genes: serA (H0A36_21345, A0A853IEU8)
  (2R)-3-phosphoglycerate + NAD(+) = 3-phosphooxypyruvate + NADH + H(+) [RHEA:12641]
  (R)-2-hydroxyglutarate + NAD(+) = 2-oxoglutarate + NADH + H(+) [RHEA:49612]
Step 2 of 3: phosphoserine transaminase (EC 2.6.1.52). Genes: serC (H0A36_16420, A0A853IAC2)
  O-phospho-L-serine + 2-oxoglutarate = 3-phosphooxypyruvate + L-glutamate [RHEA:14329]
  4-(phosphooxy)-L-threonine + 2-oxoglutarate = (R)-3-hydroxy-2-oxo-4-phosphooxybutanoate + L-glutamate [RHEA:16573]
Step 3 of 3: phosphoserine phosphatase (EC 3.1.3.3). Genes: serB (H0A36_19430, A0A853IDR5)
  O-phospho-D-serine + H2O = D-serine + phosphate [RHEA:24873]
  O-phospho-L-serine + H2O = L-serine + phosphate [RHEA:21208]
